A KEGG organism pathway
Organism: Thermoanaerobacter pseudethanolicus (Prokaryotes > Bacteria > Clostridia > Thermoanaerobacter)
Projected from a reference pathway through KEGG orthologs, so not all of it need apply to this organism.

## Reactions
* Phenylpyruvate <=> L-Phenylalanine. L-Phenylalanine + 2-Oxoglutarate <=> Phenylpyruvate + L-Glutamate (R00694, EC 2.6.1.1, 2.6.1.9). Catalysed by aspartate aminotransferase: Teth39_1184; histidinol-phosphate aminotransferase: Teth39_0517.
* Phenylpyruvate <=> 2-Hydroxy-3-phenylpropenoate (R01378, EC 5.3.2.1). Catalysed by phenylpyruvate tautomerase: Teth39_1610.
* 2-Phenylacetamide => Phenylacetic acid. 2-Phenylacetamide + H2O <=> Phenylacetic acid + Ammonia (R02540, EC 3.5.1.4). Catalysed by amidase: Teth39_0618.

This pathway is Phenylalanine metabolism - Thermoanaerobacter pseudethanolicus.
KEGG pathway tpd00360
Class: Metabolism > Amino acid metabolism
